Organism: Asparagus officinalis
Source: MapMan bin assignment (PLAZA 5.0)

Genes assigned to this bin (3):
- evm.TU.AsparagusV1_03.2061.V1.1
- evm.TU.AsparagusV1_04.3149.V1.1
- evm.TU.AsparagusV1_08.355.V1.1

MapMan bin: Protein biosynthesis > ribosome biogenesis > large ribosomal subunit (LSU) > LSU proteome > component RPL37a
Identifier: 17.1.2.1.40
Parent bin: Protein biosynthesis > ribosome biogenesis > large ribosomal subunit (LSU) > LSU proteome
